Fumarate hydratase-deficient papillary renal cell carcinoma
Organism: Rattus norvegicus. WikiPathways WP4241.
This pathway was inferred from Homo sapiens pathway WP4241.gpml (WP4241_r142525) with a 95.0% conversion rate.
Classified as: epithelial cell; papillary renal cell carcinoma; disease pathway

Renal cell carcinoma (RCC), the most common form of kidney cancer in adults, is not a single disease but rather a collection of different tumor types driven by distinct genetic changes that arise within the same tissue. Papillary RCC represents 15 to 20 percent of RCC diagnoses and can manifest as an aggressive, solitary tumor or as multiple, slow-growing tumors. Papillary RCC itself has two main subtypes, type 1 and type 2, that are distinguished histologically. Little is currently known about the genetic basis of non-hereditary papillary RCC and patients receive treatment simply based on disease stage. If caught early, the disease can usually be cured surgically. From https://ccr.cancer.gov/news/article/understanding-papillary-renal-cell-carcinoma

Based on KEGG

How the pathway is wired:
- (Epas1, Hif1a) leads to Degradation [epithelial cell of proximal renal tubule] (dashed line)
- (Epas1, Hif1a) leads to Hif1a:Arnt:Crebbp:Ep300 complex (with (Crebbp, Ep300), Arnt [nucleus])
- Hif1a:Arnt:Crebbp:Ep300 complex -> Slc2a1 [nucleus] (transcription/translation)
- Hif1a:Arnt:Crebbp:Ep300 complex -> Vegfa [nucleus] (transcription/translation)
- Hif1a:Arnt:Crebbp:Ep300 complex -> (Tgfb1, Tgfb2, Tgfb3) (transcription/translation)
- Hif1a:Arnt:Crebbp:Ep300 complex -> Pdgfb [nucleus] (transcription/translation)
- Hif1a:Arnt:Crebbp:Ep300 complex -> Tgfa [nucleus] (transcription/translation)
- Slc2a1 [nucleus] leads to Glucose transport [nucleus] (dashed line)
- Glucose transport [nucleus] leads to Increased nutrients and oxygen [nucleus] (dashed line)
- Vegfa [nucleus] leads to Angiogenesis [nucleus] (dashed line)
- (Tgfb1, Tgfb2, Tgfb3) leads to Angiogenesis [nucleus] (dashed line)
- Pdgfb [nucleus] leads to Autocrine growth stimulation [nucleus] (dashed line)
- Pdgfb [nucleus] leads to Angiogenesis [nucleus] (dashed line)
- Autocrine growth stimulation [nucleus] leads to Cell proliferation [nucleus] (dashed line)
- Tgfa [nucleus] leads to Autocrine growth stimulation [nucleus] (dashed line)
- Fumarate [mitochondrion] inhibits (EGLN1, Egln2, Egln3)
- Fumarate [mitochondrion] leads to L-malate [mitochondrion] (catalysed by Fh [mitochondrion])
- (Tfe3, Prcc) -> Cdkn1a [nucleus] (transcription/translation) (PMID 25048860)
- (Tfeb, COL21A1, Cadm2) -> Ctsk [nucleus] (transcription/translation) (PMID 26536169)
- (Tfe3, Sfpq, Dvl2) -> (Ctsk, Birc7, Diaph1, Hif1a) (transcription/translation) (PMID 26536169)

Members (32): Fh, Epas1, Setd2, Tfe3, Prcc, Cdkn1a, Sfpq, Dvl2, Ctsk, Birc7, Diaph1, Hif1a, Tfeb, Cadm2, Egln1, Egln2, Egln3, Eloc-ps4, Elob-ps4, Vhl, Rbx1, Cul2, Arnt, Crebbp, Ep300, Slc2a1, Vegfa, Tgfb1, Tgfb2, Tgfb3, Pdgfb, Tgfa

Compounds: oxygen (CHEBI:25805), Fumarate (CHEBI:18012), L-malate (CHEBI:15589)

Linked pathways: Citrate cycle; VEGF signaling; TGFb signaling pathway
Diagram labels: Normoxia; Mitochondrion; Ubiquitination; Epithelial cell of proximal renal tubule; Gene fusions; Nucleus
References:
- Kauffman EC et al. (2014) Molecular genetics and cellular features of TFE3 and TFEB fusion kidney cancers. Nat Rev Urol. PMID 25048860
- Renal Cell Carcinoma https://www.kegg.jp/pathway/hsa05211.
- Sudarshan S et al. (2007) HIF and fumarate hydratase in renal cancer. Br J Cancer. PMID 17211469
- Skalsky YM et al. (2001) PRCC, the commonest TFE3 fusion partner in papillary renal carcinoma is associated with pre-mRNA splicing factors. Oncogene. PMID 11313942
- Linehan WM et al. (2016) Comprehensive Molecular Characterization of Papillary Renal-Cell Carcinoma. N Engl J Med. PMID 26536169
- Medendorp K et al. (2009) The renal cell carcinoma-associated oncogenic fusion protein PRCCTFE3 provokes p21 WAF1/CIP1-mediated cell cycle delay. Exp Cell Res. PMID 19422821